Sec pathway in Gemmatirosa kalamazoonensis KBS708

Genome GCF_000522985.1 (Other_Bacteria); 7 of 9 orthologous groups present.

- SecA, Preprotein translocase subunit SecA (COG0653): J421_RS17965 (WP_025412560.1, 1142 aa)
- SecE, Preprotein translocase subunit SecE (COG0690): J421_RS13835 (WP_025411770.1, 77 aa)
- SecG, Protein translocase subunit SecG (COG1314): J421_RS16635 (WP_025412310.1, 146 aa)
- SecY, Preprotein translocase subunit SecY (COG0201): J421_RS14000 (WP_025411804.1, 444 aa)
- Srp, Signal recognition particle GTPase Srp/Ffh (COG0541): J421_RS19325 (WP_025412813.1, 451 aa)
- FtsY, Signal recognition particle GTPase FtsY (COG0552): J421_RS15475 (WP_025412087.1, 310 aa)
- YidC, Membrane protein insertase Oxa1/YidC/SpoIIIJ (COG0706): J421_RS05330 (WP_104022284.1, 583 aa)
Not found in this genome: SecB (COG1952), Oxa1 (COG1422)
